Purine and Pyrimidine Biosynthesis in Bacillus dielmoensis
Subsystem of EMBL GEMs Bacillus dielmoensis, a genome-scale metabolic model of Bacillus dielmoensis. It holds 18 reactions and 20 genes.
The model file names no subsystems; reactions are grouped by the subsystem or pathway that their identifiers have in BiGG, VMH, KEGG or MetaCyc, so a group may be only a fragment of its pathway.

1. Aspartate carbamoyltransferase (ASPCT), EC 2.1.3.2
   L-Aspartate + Carbamoyl phosphate -> N-Carbamoyl-L-aspartate + H+ + Phosphate  (cytosol)
   Genes: WP_042456558.1

2. Dihydroorotase (DHORTS), EC 3.5.2.3
   (S)-Dihydroorotate + H2O <-> N-Carbamoyl-L-aspartate + H+  (cytosol)
   Genes: WP_042456222.1

3. CTP synthase (glutamine) (CTPS2), EC 6.3.4.2
   ATP + L-Glutamine + H2O + UTP -> ADP + CTP + L-Glutamate + 2 H+ + Phosphate  (cytosol)
   Genes: WP_042463798.1

4. Dihydoorotic acid dehydrogenase  irreversible (DHORDi), EC 1.3.99.11
   (S)-Dihydroorotate + O2 -> Hydrogen peroxide + Orotate  (cytosol)
   Genes: WP_042456228.1 and WP_042456230.1

5. Orotate phosphoribosyltransferase (ORPT), EC 2.4.2.10
   Orotidine 5'-phosphate + Diphosphate <-> Orotate + 5-Phospho-alpha-D-ribose 1-diphosphate  (cytosol)
   Genes: WP_042456234.1

6. Glutamine phosphoribosyldiphosphate amidotransferase (GLUPRT), EC 2.4.2.14
   L-Glutamine + H2O + 5-Phospho-alpha-D-ribose 1-diphosphate -> L-Glutamate + Diphosphate + 5-Phospho-beta-D-ribosylamine  (cytosol)
   Genes: WP_042454768.1

7. Phosphoribosylglycinamide synthase (PRAGSr), EC 6.3.4.13
   ATP + Glycine + 5-Phospho-beta-D-ribosylamine <-> ADP + N1-(5-Phospho-D-ribosyl)glycinamide + H+ + Phosphate  (cytosol)
   Genes: WP_042454778.1

8. Phosphoribosylglycinamide formyltransferase (GARFT), EC 2.1.2.2
   10-Formyltetrahydrofolate + N1-(5-Phospho-D-ribosyl)glycinamide <-> N2-Formyl-N1-(5-phospho-D-ribosyl)glycinamide + H+ + 5,6,7,8-Tetrahydrofolate  (cytosol)
   Genes: WP_042454774.1

9. Phosphoribosylaminoimidazolecarboxamide formyltransferase (AICART), EC 2.1.2.3
   10-Formyltetrahydrofolate + 5-Amino-1-(5-Phospho-D-ribosyl)imidazole-4-carboxamide <-> 5-Formamido-1-(5-phospho-D-ribosyl)imidazole-4-carboxamide + 5,6,7,8-Tetrahydrofolate  (cytosol)
   Genes: WP_042454776.1

10. Orotidine-5'-phosphate decarboxylase (OMPDC), EC 4.1.1.23
   H+ + Orotidine 5'-phosphate -> CO2 + UMP  (cytosol)
   Genes: WP_042456232.1

11. Phosphoribosylaminoimidazolesuccinocarboxamide synthase (PRASCSi), EC 6.3.2.6
   5-amino-1-(5-phospho-D-ribosyl)imidazole-4-carboxylate + L-Aspartate + ATP -> (S)-2-[5-Amino-1-(5-phospho-D-ribosyl)imidazole-4-carboxamido]succinate + ADP + H+ + Phosphate  (cytosol)
   Genes: WP_042454847.1

12. Adenylosuccinate lyase (ADSL2r), EC 4.3.2.2
   (S)-2-[5-Amino-1-(5-phospho-D-ribosyl)imidazole-4-carboxamido]succinate <-> 5-Amino-1-(5-Phospho-D-ribosyl)imidazole-4-carboxamide + Fumarate  (cytosol)
   Genes: WP_042460680.1

13. Adenylsuccinate lyase (ADSL1r), EC 4.3.2.2
   N6-(1,2-Dicarboxyethyl)-AMP <-> AMP + Fumarate  (cytosol)
   Genes: WP_042460680.1

14. Adenylosuccinate synthase (ADSS), EC 6.3.4.4
   L-Aspartate + GTP + IMP -> N6-(1,2-Dicarboxyethyl)-AMP + GDP + 2 H+ + Phosphate  (cytosol)
   Genes: WP_042464228.1

15. Guanylate kinase  GMPdATP (GK2), EC 2.7.4.8
   DATP + GMP <-> DADP + GDP  (cytosol)
   Genes: WP_042456245.1

16. GMP reductase (GMPR), EC 1.7.1.7
   GMP + 2 H+ + NADPH -> IMP + NADP+ + Ammonium  (cytosol)
   Genes: WP_042463273.1

17. IMP dehydrogenase (IMPD), EC 1.1.1.205
   H2O + IMP + NAD+ -> H+ + NADH + Xanthosine 5'-phosphate  (cytosol)
   Genes: WP_042453761.1 or WP_042456077.1 or WP_042459951.1

18. GMP synthase (GMPS2), EC 6.3.5.2
   ATP + L-Glutamine + H2O + Xanthosine 5'-phosphate -> AMP + L-Glutamate + GMP + 2 H+ + Diphosphate  (cytosol)
   Genes: WP_042454757.1